# Protein translocation > mitochondrion > outer mitochondrion membrane SAM insertion system > component SAM/Tob55

Organism: Cucumis sativus L.
Source: MapMan bin assignment (PLAZA 5.0)

Genes assigned to this bin (1):
- CsaV3_6G036670

Identifier: 23.2.2.1
Parent bin: Protein translocation > mitochondrion > outer mitochondrion membrane SAM insertion system
